Organism: Arabidopsis thaliana

Ligands in cell-cell communication lists:
ANN5 (Annexin D5): listed by PlantPhoneDB; from orthologs
ARF2-A (ADP-ribosylation factor 2-A): listed by PlantPhoneDB; from orthologs
ARFA1D: listed by PlantPhoneDB; from orthologs
AT1G13230: listed by PlantPhoneDB; from orthologs
AT1G23410: listed by PlantPhoneDB; from orthologs
AT2G36170: listed by PlantPhoneDB; from orthologs
ATGSTF13: listed by PlantPhoneDB; from orthologs
DRT100 (DNA damage-repair/toleration protein DRT100): listed by PlantPhoneDB; from orthologs
FLR1 (Leucine-rich repeat protein FLOR 1): listed by PlantPhoneDB; from orthologs
GP ALPHA 1: listed by PlantPhoneDB; from orthologs
GSTF10 (Glutathione S-transferase F10): listed by PlantPhoneDB; from orthologs
GSTF11 (Glutathione S-transferase F11): listed by PlantPhoneDB; from orthologs
GSTF12 (Glutathione S-transferase F12): listed by PlantPhoneDB; from orthologs
GSTF14 (Glutathione S-transferase F14): listed by PlantPhoneDB; from orthologs
GSTF2 (Glutathione S-transferase F2): listed by PlantPhoneDB; from orthologs
GSTF3 (Glutathione S-transferase F3): listed by PlantPhoneDB; from orthologs
GSTF4 (Glutathione S-transferase F4): listed by PlantPhoneDB; from orthologs
GSTF5 (Glutathione S-transferase F5): listed by PlantPhoneDB; from orthologs
GSTF6 (Glutathione S-transferase F6): listed by PlantPhoneDB; from orthologs
GSTF7 (Glutathione S-transferase F7): listed by PlantPhoneDB; from orthologs
GSTF8 (Glutathione S-transferase F8, chloroplastic): listed by PlantPhoneDB; from orthologs
GSTF9 (Glutathione S-transferase F9): listed by PlantPhoneDB; from orthologs
HSP81-2: listed by PlantPhoneDB; from orthologs
HSP81-3: listed by PlantPhoneDB; from orthologs
HSP90.1: listed by PlantPhoneDB; from orthologs
Hsp81.4: listed by PlantPhoneDB; from orthologs
PGIP1 (Polygalacturonase inhibitor 1): listed by PlantPhoneDB; from orthologs
PGIP2 (Polygalacturonase inhibitor 2): listed by PlantPhoneDB; from orthologs
RLP16 (Putative receptor-like protein 16): listed by PlantPhoneDB; from orthologs
RLP2 (Receptor-like protein 2): listed by PlantPhoneDB; from orthologs
RLP29 (Receptor like protein 29): listed by PlantPhoneDB; from orthologs
RLP3 (Receptor-like protein 3): listed by PlantPhoneDB; from orthologs
RLP36 (Receptor-like protein 36): listed by PlantPhoneDB; from orthologs
RLP43 (Receptor-like protein 43): listed by PlantPhoneDB; from orthologs
SHD: listed by PlantPhoneDB; from orthologs
TMM (Protein TOO MANY MOUTHS): listed by PlantPhoneDB; from orthologs
UBQ1: listed by PlantPhoneDB; from orthologs
UBQ10 (Polyubiquitin 10): listed by PlantPhoneDB; from orthologs
UBQ11 (Polyubiquitin 11): listed by PlantPhoneDB; from orthologs
UBQ14 (Polyubiquitin 14): listed by PlantPhoneDB; from orthologs
UBQ3 (Polyubiquitin 3): listed by PlantPhoneDB; from orthologs
UBQ5: listed by PlantPhoneDB; from orthologs
UBQ6: listed by PlantPhoneDB; from orthologs
UBQ9 (Polyubiquitin 9): listed by PlantPhoneDB; from orthologs

Receptor: AT5G66790